O-Antigen repeat unit biosynthesis - Agrobacterium tumefaciens H13-3
KEGG pathway agr00542
Organism: Agrobacterium tumefaciens H13-3 (Prokaryotes > Bacteria > Alphaproteobacteria > Agrobacterium)
Genes are placed on KEGG's reference pathway by orthology. The organism may not use every step.
Class: Metabolism > Glycan biosynthesis and metabolism

O-antigen is a repetitive glycan polymer synthesized as the most variable part in the lipopolysaccharide (LPS) biosynthesis (map00541). Structural diversity of O-antigen repeat units results from genetic diversity as summarized here for completely sequenced Escherichia coli genomes, many of which are for pathogenic strains.

Genes:
  AGROH133_10169: undecaprenyl-phosphate alpha-N-acetylglucosaminyltransferase [K02851; EC 2.7.8.33, 2.7.8.35]
